A KEGG organism pathway
Organism: Rhizobium bangladeshense (Prokaryotes > Bacteria > Alphaproteobacteria > Rhizobium)
Derived from the reference map by orthology, which does not show that the pathway is active here.
Only part of this genome's gene assignments is listed here.

## Reactions
* L-Methionine => S-Adenosyl-L-methionine. Orthophosphate + Diphosphate + S-Adenosyl-L-methionine <=> ATP + L-Methionine + H2O (R00177, EC 2.5.1.6). Catalysed by S-adenosylmethionine synthetase: J2J98_01825.
* cis-beta-D-Glucosyl-2-hydroxycinnamate => cis-2-Hydroxycinnamate. cis-beta-D-Glucosyl-2-hydroxycinnamate + H2O <=> cis-2-Hydroxycinnamate + D-Glucose (R04998, EC 3.2.1.21). Catalysed by beta-glucosidase: J2J98_22675; beta-glucosidase: J2J98_18535.
* 3-Dehydroshikimate => 3,5-Dehydroshikimate. 3-Dehydroshikimate + NADP+ <=> 3,5-Dehydroshikimate + NADPH + H+ (R12885, EC 1.1.1.25). Catalysed by shikimate dehydrogenase: J2J98_00020.

This pathway is Biosynthesis of various plant secondary metabolites - Rhizobium bangladeshense.
KEGG pathway rban00999
Class: Metabolism > Biosynthesis of other secondary metabolites
